EMBL GEMs Oceanobacillus limi IBRC M 10780: Cofactor and Prosthetic Group Biosynthesis
Organism: Oceanobacillus limi IBRC M 10780
89 reactions and 79 genes.
The model file names no subsystems; reactions are grouped by the subsystem or pathway that their identifiers have in BiGG, VMH, KEGG or MetaCyc, so a group may be only a fragment of its pathway.

1. 4-amino-4-deoxychorismate synthase, EC 2.6.1.85
   Chorismate + L-Glutamine => 4-amino-4-deoxychorismate + L-Glutamate  (cytosol)
   Genes: WP_090872279.1

2. 4-aminobenzoate synthase, EC 4.1.3.38
   4-amino-4-deoxychorismate => 4-Aminobenzoate + H+ + Pyruvate  (cytosol)
   Genes: WP_090872279.1 or WP_090872730.1

3. Dihydropteroate synthase, EC 2.5.1.15
   4-Aminobenzoate + 6-hydroxymethyl-dihydropterin pyrophosphate => Dihydropteroate + Diphosphate  (cytosol)
   Genes: WP_090873094.1

4. Dihydrofolate synthase, EC 6.3.2.17
   ATP + Dihydropteroate + L-Glutamate => ADP + 7,8-Dihydrofolate + H+ + Phosphate  (cytosol)
   Genes: WP_090872107.1

5. Dihydrofolate reductase, EC 1.5.1.3
   7,8-Dihydrofolate + H+ + NADPH <=> NADP+ + 5,6,7,8-Tetrahydrofolate  (cytosol)
   Genes: WP_090866809.1

6. 1-deoxy-D-xylulose 5-phosphate synthase, EC 2.2.1.7
   Glyceraldehyde 3-phosphate + H+ + Pyruvate => CO2 + 1-deoxy-D-xylulose 5-phosphate  (cytosol)

7. Pyridoxine 5'-phosphate synthase
   1-deoxy-D-xylulose 5-phosphate + NAD+ + O-Phospho-4-hydroxy-L-threonine => CO2 + H+ + 2 H2O + NADH + Pyridoxine 5'-phosphate + Phosphate  (cytosol)
   Genes: WP_090870853.1

8. Pyridoxine 5-phosphate phosphatase, EC 3.1.3.74
   H2O + Pyridoxine 5'-phosphate => Phosphate + Pyridoxine  (cytosol)
   Genes: WP_090868657.1 or WP_090869818.1

9. Glutamyl-tRNA synthetase, EC 6.1.1.24
   ATP + L-Glutamate + TRNA (Glu) => AMP + L-Glutamyl-tRNA(Glu) + Diphosphate  (cytosol)
   Genes: WP_090872303.1

10. Glutamyl-tRNA reductase, EC 1.2.1.70
   L-Glutamyl-tRNA(Glu) + H+ + NADPH => L-Glutamate 1-semialdehyde + NADP+ + TRNA (Glu)  (cytosol)
   Genes: WP_090872085.1

11. Glutamate-1-semialdehyde aminotransferase, EC 5.4.3.8
   L-Glutamate 1-semialdehyde <=> 5-Amino-4-oxopentanoate  (cytosol)
   Genes: WP_090872093.1 or WP_090872155.1

12. Porphobilinogen synthase, EC 4.2.1.24
   2 5-Amino-4-oxopentanoate => H+ + 2 H2O + Porphobilinogen  (cytosol)
   Genes: WP_090872091.1

13. Hydroxymethylbilane synthase, EC 4.3.1.8
   H2O + 4 Porphobilinogen => Hydroxymethylbilane + 4 Ammonium  (cytosol)
   Genes: WP_090872088.1

14. Uroporphyrinogen-III synthase, EC 4.2.1.75
   Hydroxymethylbilane => H2O + Uroporphyrinogen III  (cytosol)
   Genes: WP_090872090.1

15. Uroporphyrinogen decarboxylase (uroporphyrinogen III), EC 4.1.1.37
   4 H+ + Uroporphyrinogen III => 4 CO2 + Coproporphyrinogen III  (cytosol)
   Genes: WP_090866400.1

16. Coproporphyrinogen oxidase (O2 required), EC 1.3.3.3
   Coproporphyrinogen III + 2 H+ + O2 => 2 CO2 + 2 H2O + Protoporphyrinogen IX  (cytosol)
   Genes: WP_090871547.1

17. Protoporphyrinogen oxidase (aerobic), EC 1.3.3.4
   1.5 O2 + Protoporphyrinogen IX => 3 H2O + Protoporphyrin  (cytosol)
   Genes: WP_090866404.1 or WP_090871838.1

18. Ferrochelatase, EC 4.99.1.1
   Fe2+ + Protoporphyrin => 2 H+ + Protoheme  (cytosol)

19. O-Phospho-4-hydroxy-L-threonine:2-oxoglutarate aminotransferase, EC 2.6.1.52
   L-Glutamate + 2-Oxo-3-hydroxy-4-phosphobutanoate <=> 2-Oxoglutarate + O-Phospho-4-hydroxy-L-threonine  (cytosol)

20. S-adenosylmethione:2-demthylmenaquinole methyltransferase (menaquinone 8), EC 2.1.1.163
   2-Demethylmenaquinol 8 + S-Adenosyl-L-methionine => S-Adenosyl-L-homocysteine + H+ + Menaquinol 8  (cytosol)
   Genes: WP_090868157.1 or WP_090870806.1

21. 5-amino-6-(5-phosphoribosylamino)uracil reductase, EC 1.1.1.193
   5-Amino-6-(5'-phosphoribosylamino)uracil + H+ + NADPH => 5-Amino-6-(5'-phosphoribitylamino)uracil + NADP+  (cytosol)
   Genes: WP_090866200.1 or WP_090868138.1

22. Pyrimidine phosphatase, EC 3.1.3.-
   5-Amino-6-(5'-phosphoribitylamino)uracil + H2O => 4-(1-D-Ribitylamino)-5-aminouracil + Phosphate  (cytosol)

23. Riboflavin synthase, EC 2.5.1.78
   4-(1-D-Ribitylamino)-5-aminouracil + 3,4-dihydroxy-2-butanone 4-phosphate => 6,7-Dimethyl-8-(1-D-ribityl)lumazine + 2 H2O + Phosphate  (cytosol)
   Genes: WP_090870091.1 or (WP_090870091.1 and WP_090870095.1)

24. Riboflavin synthase, EC 2.5.1.9
   2 6,7-Dimethyl-8-(1-D-ribityl)lumazine => 4-(1-D-Ribitylamino)-5-aminouracil + Riboflavin  (cytosol)
   Genes: WP_090870091.1 or (WP_090870091.1 and WP_090870095.1)

25. Riboflavin kinase, EC 2.7.1.26
   ATP + Riboflavin => ADP + FMN + H+  (cytosol)
   Genes: WP_090866593.1

26. FMN adenylyltransferase, EC 2.7.7.2
   ATP + FMN + H+ => FAD + Diphosphate  (cytosol)
   Genes: WP_090866593.1

27. FMN reductase, EC 1.5.1.42
   FMN + H+ + NADH => Reduced FMN + NAD+  (cytosol)
   Genes: WP_090867028.1 or WP_090868146.1

28. FMN reductase, EC 1.5.1.39
   FMN + H+ + NADPH => Reduced FMN + NADP+  (cytosol)
   Genes: WP_090868146.1

29. Aspartate 1-decarboxylase, EC 4.1.1.15
   L-Aspartate + H+ => Beta-Alanine + CO2  (cytosol)
   Genes: WP_090867602.1 or WP_090870275.1

30. Pantothenate synthase, EC 6.3.2.1
   Beta-Alanine + ATP + (R)-Pantoate => AMP + H+ + (R)-Pantothenate + Diphosphate  (cytosol)

31. Pantothenate kinase, EC 2.7.1.33
   ATP + (R)-Pantothenate => D-4'-Phosphopantothenate + ADP + H+  (cytosol)
   Genes: WP_090871998.1 or WP_090873086.1

32. L-aspartate oxidase, EC 1.4.3.16
   L-Aspartate + O2 => H+ + Hydrogen peroxide + Iminoaspartate  (cytosol)

33. Quinolinate synthase, EC 2.5.1.72
   Dihydroxyacetone phosphate + Iminoaspartate => 2 H2O + Phosphate + Quinolinate  (cytosol)

34. Nicotinate-nucleotide diphosphorylase (carboxylating), EC 2.4.2.19
   2 H+ + 5-Phospho-alpha-D-ribose 1-diphosphate + Quinolinate => CO2 + Nicotinate D-ribonucleotide + Diphosphate  (cytosol)
   Genes: WP_090868776.1

35. Chorismate pyruvate lyase, EC 4.1.3.40
   Chorismate => 4-Hydroxybenzoate + Pyruvate  (cytosol)
   Genes: WP_090868949.1

36. Cyclic pyranopterin monophosphate synthase, EC 4.1.99.18
   GTP + H2O => Cyclic pyranopterin monophosphate + Diphosphate  (cytosol)

37. Molybdopterin synthase
   Cyclic pyranopterin monophosphate + Cu2+ + 2 MoaD Protein with thiocarboxylate => 5 H+ + 2 MoaD Protein with carboxylate + Molybdopterin  (cytosol)

38. Molybdopterin synthase sulfurylase
   ATP + H+ + MoaD Protein with carboxylate => MoaD Protein with bound AMP + Diphosphate  (cytosol)

39. MoaD sulfuration (nadh, assumed)
   IscS with bound sulfur + MoaD Protein with bound AMP + NADH => AMP + IscS sulfur acceptor protein + MoaD Protein with thiocarboxylate + NAD+  (cytosol)

40. ISC Cysteine desulfuration
   L-Cysteine + IscS sulfur acceptor protein => L-Alanine + IscS with bound sulfur  (cytosol)
   Genes: WP_090872711.1

41. Molybdopterin adenylyltransferase, EC 2.7.7.75
   ATP + H+ + Molybdopterin => Adenylated molybdopterin + Diphosphate  (cytosol)
   Genes: WP_090870539.1

42. Bis-molybdenum cofactor synthase
   Molybdenum cofactor + Adenylated molybdopterin => AMP + Bis-molybdenum cofactor + Cu2+  (cytosol)
   Genes: WP_090871895.1

43. Bis-molybdopterin guanine dinucleotide synthase (single GDP)
   Bis-molybdenum cofactor + GTP + H+ => Bis-molybdopterin mono-guanine dinucleotide + Diphosphate  (cytosol)
   Genes: WP_090866808.1 or WP_090871889.1

44. Bis-molybdopterin guanine dinucleotide synthase
   Bis-molybdopterin mono-guanine dinucleotide + GTP + H+ => Bis-molybdopterin guanine dinucleotide + Diphosphate  (cytosol)
   Genes: WP_090866808.1 or WP_090871889.1

45. Molybdenum cofactor synthase
   2 H+ + Molybdate + Adenylated molybdopterin => AMP + Cu2+ + H2O + Molybdenum cofactor  (cytosol)
   Genes: WP_090871895.1

46. 3,4-Dihydroxy-2-butanone-4-phosphate synthase, EC 4.1.99.12
   D-Ribulose 5-phosphate => 3,4-dihydroxy-2-butanone 4-phosphate + Formate + H+  (cytosol)
   Genes: WP_090868136.1 or WP_090870093.1

47. Erythrose 4-phosphate dehydrogenase, EC 1.2.1.72
   D-Erythrose 4-phosphate + H2O + NAD+ <=> 4-Phospho-D-erythronate + 2 H+ + NADH  (cytosol)

48. Erythronate 4-phosphate (4per) dehydrogenase, EC 1.1.1.290
   4-Phospho-D-erythronate + NAD+ <=> H+ + NADH + 2-Oxo-3-hydroxy-4-phosphobutanoate  (cytosol)

49. GTP cyclohydrolase I, EC 3.5.4.16
   GTP + H2O => 2-Amino-4-hydroxy-6-(erythro-1,2,3-trihydroxypropyl)dihydropteridine triphosphate + Formate + H+  (cytosol)
   Genes: WP_090867610.1

50. Dihydroneopterin triphosphate pyrophosphatase, EC 3.6.1.67
   2-Amino-4-hydroxy-6-(erythro-1,2,3-trihydroxypropyl)dihydropteridine triphosphate + H2O => Dihydroneopterin monophosphate + H+ + Diphosphate  (cytosol)
   Genes: WP_090865818.1 or WP_090866050.1 or WP_090866052.1 or WP_090866953.1 or WP_090868503.1 or WP_090869728.1 or WP_090871763.1

51. Dihydroneopterin monophosphate dephosphorylase, EC 3.6.1.-
   Dihydroneopterin monophosphate + H2O => Dihydroneopterin + Phosphate  (cytosol)
   Genes: WP_090866953.1 or WP_090869421.1 or WP_090871763.1

52. Dihydroneopterin aldolase reversible, EC 4.1.2.25
   Dihydroneopterin <=> 6-hydroxymethyl dihydropterin + Glycolaldehyde  (cytosol)
   Genes: WP_090873096.1

53. 6-hydroxymethyl-dihydropterin pyrophosphokinase, EC 2.7.6.3
   6-hydroxymethyl dihydropterin + ATP => 6-hydroxymethyl-dihydropterin pyrophosphate + AMP + H+  (cytosol)

54. GTP diphosphokinase, EC 2.7.6.5
   ATP + GTP => AMP + Guanosine 3'-diphosphate 5'-triphosphate + H+  (cytosol)
   Genes: WP_090867856.1 or WP_090868728.1 or WP_090872695.1

55. Guanosine 3'-diphosphate 5'-triphosphate 3'-diphosphatase, EC 3.1.7.2
   Guanosine 3'-diphosphate 5'-triphosphate + H2O => GTP + Diphosphate  (cytosol)

56. Hydroxyethylthiazole kinase, EC 2.7.1.50
   4-Methyl-5-(2-hydroxyethyl)-thiazole + ATP => 4-Methyl-5-(2-phosphoethyl)-thiazole + ADP + H+  (cytosol)

57. Thiamine-phosphate diphosphorylase, EC 2.5.1.3
   2-Methyl-4-amino-5-hydroxymethylpyrimidine diphosphate + 4-Methyl-5-(2-phosphoethyl)-thiazole + H+ => Diphosphate + Thiamin monophosphate  (cytosol)
   Genes: WP_090867431.1 or WP_090867442.1

58. Thiamine-phosphate kinase, EC 2.7.4.16
   ATP + Thiamin monophosphate => ADP + Thiamine diphosphate  (cytosol)
   Genes: WP_090872672.1

59. Hydroxymethylpyrimidine kinase (ATP), EC 2.7.1.49
   4-Amino-5-hydroxymethyl-2-methylpyrimidine + ATP => 4-Amino-2-methyl-5-phosphomethylpyrimidine + ADP + H+  (cytosol)
   Genes: WP_090867440.1 or WP_090868150.1

60. Phosphomethylpyrimidine kinase, EC 2.7.4.7
   4-Amino-2-methyl-5-phosphomethylpyrimidine + ATP => 2-Methyl-4-amino-5-hydroxymethylpyrimidine diphosphate + ADP  (cytosol)
   Genes: WP_090867440.1 or WP_090868150.1

61. 2-Methyl-4-amino-5-hydroxymethylpyrimidine diphosphatase
   2-Methyl-4-amino-5-hydroxymethylpyrimidine diphosphate + H2O => 4-Amino-2-methyl-5-phosphomethylpyrimidine + H+ + Phosphate  (cytosol)
   Genes: WP_090871394.1

62. Isochorismate synthase, EC 5.4.4.2
   Chorismate <=> Isochorismate  (cytosol)
   Genes: WP_090869754.1

63. Isopentenyl-diphosphate D-isomerase, EC 5.3.3.2
   Isopentenyl diphosphate <=> Dimethylallyl diphosphate  (cytosol)
   Genes: WP_090867850.1

64. Dimethylallyltranstransferase, EC 2.5.1.1
   Dimethylallyl diphosphate + Isopentenyl diphosphate => Geranyl diphosphate + Diphosphate  (cytosol)
   Genes: WP_090867078.1

65. Geranyltranstransferase, EC 2.5.1.10
   Geranyl diphosphate + Isopentenyl diphosphate => Farnesyl diphosphate + Diphosphate  (cytosol)
   Genes: WP_090867078.1

66. Octaprenyl pyrophosphate synthase, EC 2.5.1.90
   Farnesyl diphosphate + 5 Isopentenyl diphosphate => All-trans-Octaprenyl diphosphate + 5 Diphosphate  (cytosol)

67. 1,4-dihydroxy-2-naphthoate octaprenyltransferase
   1,4-Dihydroxy-2-naphthoate + All-trans-Octaprenyl diphosphate => 2-Demethylmenaquinone 8 + CO2 + H+ + Diphosphate  (cytosol)
   Genes: WP_090869756.1

68. S-adenosylmethione:2-demethylmenaquinone methyltransferase
   2-Demethylmenaquinone 8 + S-Adenosyl-L-methionine => S-Adenosyl-L-homocysteine + H+ + Menaquinone 8  (cytosol)
   Genes: WP_090870806.1

69. Undecaprenyl diphosphate synthase, EC 2.5.1, 2.5.1.31, 2.5.1.
   Farnesyl diphosphate + 8 Isopentenyl diphosphate => 8 Diphosphate + Undecaprenyl diphosphate  (cytosol)
   Genes: WP_090866572.1

70. 3-methyl-2-oxobutanoate hydroxymethyltransferase, EC 2.1.2.11
   3-Methyl-2-oxobutanoate + H2O + 5,10-Methylenetetrahydrofolate => 2-Dehydropantoate + 5,6,7,8-Tetrahydrofolate  (cytosol)

71. 2-dehydropantoate 2-reductase, EC 1.1.1.169
   2-Dehydropantoate + H+ + NADPH => NADP+ + (R)-Pantoate  (cytosol)
   Genes: WP_090867800.1 or WP_090871260.1

72. NAD diphosphatase, EC 3.6.1.9
   H2O + NAD+ => AMP + 2 H+ + NMN  (cytosol)
   Genes: WP_090870163.1

73. Nicotinamide-nucleotide adenylyltransferase, EC 2.7.7.18
   ATP + H+ + NMN => NAD+ + Diphosphate  (cytosol)
   Genes: WP_090868503.1 or WP_090871574.1

74. NAD kinase, EC 2.7.1.23
   ATP + NAD+ => ADP + H+ + NADP+  (cytosol)
   Genes: WP_090868730.1

75. NAD nucleosidase, EC 3.5.1.-
   H2O + NAD+ => ADPribose + H+ + Nicotinamide  (cytosol)

76. Nicotinamidase, EC 3.5.1.19
   H2O + Nicotinamide => Nicotinate + Ammonium  (cytosol)
   Genes: WP_090872461.1

77. NAD synthase (nh3), EC 6.3.1.5
   ATP + Deamino-NAD+ + Ammonium => AMP + H+ + NAD+ + Diphosphate  (cytosol)
   Genes: WP_090873026.1

78. Phosphopantothenoylcysteine decarboxylase, EC 4.1.1.36
   N-((R)-4-Phosphopantothenoyl)-L-cysteine + H+ => CO2 + Pantetheine 4'-phosphate  (cytosol)
   Genes: WP_090872906.1

79. Pantetheine-phosphate adenylyltransferase, EC 2.7.7.3
   ATP + H+ + Pantetheine 4'-phosphate => Dephospho-CoA + Diphosphate  (cytosol)
   Genes: WP_090869589.1

80. Dephospho-CoA kinase, EC 2.7.1.24
   ATP + Dephospho-CoA => ADP + CoA + H+  (cytosol)
   Genes: WP_090870464.1

81. O-succinylbenzoate-CoA synthase, EC 4.2.1.113
   2-Succinyl-6-hydroxy-2,4-cyclohexadiene-1-carboxylate => H2O + O-Succinylbenzoate  (cytosol)
   Genes: WP_090867714.1

82. O-succinylbenzoate-CoA ligase, EC 6.2.1.26
   ATP + CoA + O-Succinylbenzoate => AMP + Diphosphate + O-Succinylbenzoyl-CoA  (cytosol)
   Genes: WP_090869746.1

83. Naphthoate synthase, EC 4.1.3.36
   O-Succinylbenzoyl-CoA => CoA + 1,4-Dihydroxy-2-naphthoate  (cytosol)
   Genes: WP_090869748.1

84. Iron-sulfur cluster damage (peroxide, spontaneous)
   2 [4Fe-4S] iron-sulfur cluster + 2 H+ + Hydrogen peroxide => 2 [3Fe-4S] damaged iron-sulfur cluster + 2 Fe3+ + 2 H2O  (cytosol)
   Genes: none (spontaneous)

85. Iron-sulfur cluster repair
   [3Fe-4S] damaged iron-sulfur cluster + Fe2+ => [4Fe-4S] iron-sulfur cluster  (cytosol)
   Genes: WP_090869472.1

86. Hypothetical enyme, EC 3.1.3.74
   H2O + Pyridoxamine 5'-phosphate => Phosphate + Pyridoxamine  (cytosol)
   Genes: WP_090869818.1

87. Pyridoxamine kinase, EC 2.7.1.35
   ATP + Pyridoxamine => ADP + H+ + Pyridoxamine 5'-phosphate  (cytosol)

88. Pyridoxal kinase, EC 2.7.1.35
   ATP + Pyridoxal => ADP + H+ + Pyridoxal 5'-phosphate  (cytosol)

89. Pyridoxal 5-phosphate phosphatase, EC 3.1.3.74
   H2O + Pyridoxal 5'-phosphate => Phosphate + Pyridoxal  (cytosol)
   Genes: WP_090868657.1 or WP_090869818.1 or WP_090871394.1

Genes: WP_090871394.1, WP_090872279.1, WP_090872730.1, WP_090868157.1, WP_090870806.1, WP_090866200.1, WP_090868138.1, WP_090867602.1, WP_090870275.1, WP_090871895.1, WP_090866808.1, WP_090871889.1, WP_090868949.1, WP_090871547.1, WP_090868136.1, WP_090870093.1, WP_090866809.1, WP_090872107.1, WP_090869756.1, WP_090873096.1, WP_090873094.1, WP_090867078.1, WP_090866953.1, WP_090869421.1, WP_090871763.1, WP_090865818.1, WP_090866050.1, WP_090866052.1, WP_090868503.1, WP_090869728.1, WP_090870464.1, WP_090867800.1, WP_090871260.1, WP_090869472.1, WP_090866593.1, WP_090867028.1, WP_090868146.1, WP_090872093.1, WP_090872155.1, WP_090872085.1, WP_090872303.1, WP_090867610.1, WP_090867856.1, WP_090868728.1, WP_090872695.1, WP_090872088.1, WP_090867440.1, WP_090868150.1, WP_090869818.1, WP_090869754.1, WP_090872711.1, WP_090867850.1, WP_090870539.1, WP_090870163.1, WP_090868730.1, WP_090873026.1, WP_090871574.1, WP_090872461.1, WP_090868776.1, WP_090869748.1, WP_090870853.1, WP_090868657.1, WP_090871998.1, WP_090873086.1, WP_090872091.1, WP_090872906.1, WP_090866404.1, WP_090871838.1, WP_090869589.1, WP_090870091.1, WP_090870095.1, WP_090869746.1, WP_090867714.1, WP_090872672.1, WP_090867431.1, WP_090867442.1, WP_090866572.1, WP_090872090.1, WP_090866400.1